# Protein modification > glycosylation > N-linked glycosylation > oligosaccharyl transferase (OST) complex > component HAP6

Organism: Durio zibethinus
Source: MapMan bin assignment (PLAZA 5.0)

Genes assigned to this bin (3):
- Duzib133G1085
- Duzib138G1036
- Duzib211G0290

Identifier: 18.1.1.5.6
Parent bin: Protein modification > glycosylation > N-linked glycosylation > oligosaccharyl transferase (OST) complex
